Caprolactam degradation - Acidiphilium multivorum
KEGG pathway amv00930
Organism: Acidiphilium multivorum (Prokaryotes > Bacteria > Alphaproteobacteria > Acidiphilium)
Derived from the reference map by orthology, which does not show that the pathway is active here.
Only part of this genome's gene assignments is listed here.
Class: Metabolism > Xenobiotics biodegradation and metabolism

[Reactions]
* epsilon-Caprolactone => 6-Hydroxyhexanoic acid. epsilon-Caprolactone + H2O <=> 6-Hydroxyhexanoic acid (R03751, EC 3.1.1.17). Catalysed by gluconolactonase: ACMV_29160, ACMV_29210.
* Adipyl-CoA => 5-Carboxy-2-pentenoyl-CoA. Adipyl-CoA + FAD <=> 5-Carboxy-2-pentenoyl-CoA + FADH2 (R06943, EC 1.3.99.-). Catalysed by acyl-CoA dehydrogenase: ACMV_16020.
* Cyclohexyl isocyanide => N-Cyclohexylformamide. N-Cyclohexylformamide <=> Cyclohexyl isocyanide + H2O (R05771, EC 4.2.1.103). Catalysed by cyclohexyl-isocyanide hydratase: ACMV_05670.
